Organism: Tetranychus urticae. Proteins placed by automatic annotation (unreviewed entries).

Sub-pathway: UDP-alpha-D-glucuronate from UDP-alpha-D-glucose
Step 1 of 1: UDP-glucose 6-dehydrogenase (EC 1.1.1.22). Genes: 107363405 (T1KFT4)
  UDP-alpha-D-glucose + 2 NAD(+) + H2O = UDP-alpha-D-glucuronate + 2 NADH + 3 H(+) [RHEA:23596]

Pathway: UDP-alpha-D-glucuronate biosynthesis (nucleotide-sugar biosynthesis) in Tetranychus urticae.
